UMP biosynthesis via de novo pathway in Treponema primitia ZAS-2

Class: Pyrimidine metabolism. Proteins placed by automatic annotation (unreviewed entries).

Sub-pathway: (S)-dihydroorotate from bicarbonate
Step 2 of 3: aspartate carbamoyltransferase (EC 2.1.3.2). Genes: pyrB (TREPR_3502, F5YIX1)
  carbamoyl phosphate + L-aspartate = N-carbamoyl-L-aspartate + phosphate + H(+) [RHEA:20013]
Step 3 of 3: dihydroorotase (EC 3.5.2.3). Genes: pyrC (TREPR_3500, F5YIX3)
  (S)-dihydroorotate + H2O = N-carbamoyl-L-aspartate + H(+) [RHEA:24296]

Sub-pathway: UMP from orotate
Step 1 of 2: orotate phosphoribosyltransferase (EC 2.4.2.10). Genes: pyrE (TREPR_1421, F5YQ72)
  orotidine 5'-phosphate + diphosphate = orotate + 5-phospho-alpha-D-ribose 1-diphosphate [RHEA:10380]
Step 2 of 2: orotidine-5'-phosphate decarboxylase (EC 4.1.1.23). Genes: pyrF (TREPR_3494, F5YIX8)
  orotidine 5'-phosphate + H(+) = UMP + CO2 [RHEA:11596]

Not placed at a step:
Member. Genes: pyrD (TREPR_3498, F5YIX5)
  (S)-dihydroorotate + A = orotate + AH2 [RHEA:18073]
